Protein homeostasis > autophagy > initiation complex > accessory component ATG13
Elaeis guineensis, MapMan bin assignment (PLAZA 5.0)

Identifier: 19.3.1.2
Parent bin: Protein homeostasis > autophagy > initiation complex

Genes assigned to this bin (4):
p5.00_sc00348_p0001 p5.00_sc00002_p0270 p5.00_sc00120_p0040 p5.00_sc00012_p0127
